Leclercia pneumoniae 1.2.7

Carbohydrate-active enzymes of this genome, by CAZy family (locus or protein name [GenBank protein]).
Taxonomy ID: 2815358
Lineage: cellular organisms; Bacteria; Pseudomonadati; Pseudomonadota; Gammaproteobacteria; Enterobacterales; Enterobacteriaceae; Leclercia
Glycoside Hydrolases (GH) in 65 proteins; GlycosylTransferases (GT) in 40 proteins; Polysaccharide Lyases (PL) in 4 proteins; Carbohydrate Esterases (CE) in 3 proteins; Auxiliary Activitys (AA) in 1 proteins; Carbohydrate-Binding Modules (CBM) in 13 proteins

GH1
  RKT74_17505 [WNN80476.1]
  RKT74_16880 [WNN80360.1]
  RKT74_17300 [WNN80438.1]
  RKT74_00185 [WNN81283.1]
  RKT74_15445 [WNN80097.1]
  RKT74_06775 [WNN82501.1]
  RKT74_20580 [WNN81042.1]
  RKT74_14195 (AscB) [WNN79868.1]
GH2
  RKT74_11460 [WNN79371.1]
  RKT74_04860 [WNN82150.1]
GH3
  RKT74_14155 (BglX) [WNN79860.1]
  RKT74_08320 (NagZ) [WNN82795.1]
  RKT74_08950 [WNN82914.1]
GH4
  RKT74_15605 [WNN80127.1]
  RKT74_08750 [WNN82876.1]
GH5
  RKT74_02340 [WNN81679.1]
GH8
  RKT74_20405 (BcsZ) [WNN83423.1]
GH13
  RKT74_10390 (TreY) [WNN83189.1]
  RKT74_00705 [WNN81378.1]
  RKT74_13060 (AmyA) [WNN83358.1]
  RKT74_02155 (TreC) [WNN81647.1]
GH15
  RKT74_05400 [WNN82252.1]
GH18+CBM5+CBM5
  RKT74_07170 [WNN82578.1]
GH20
  RKT74_02175 [WNN81650.1]
GH23
  RKT74_17860 (MltC) [WNN83399.1]
  RKT74_12295 (EmtA) [WNN79520.1]
  RKT74_07175 (IagB) [WNN82579.1]
  RKT74_15745 (MltF) [WNN80155.1]
  RKT74_02980 (SltY) [WNN83284.1]
GH23+CBM50+CBM50
  RKT74_03960 (MltD) [WNN81977.1]
GH24
  RKT74_16190 [WNN80233.1]
  RKT74_13380 [WNN79722.1]
GH31
  RKT74_21370 [WNN81181.1]
  RKT74_08560 [WNN82840.1]
  RKT74_00375 (YicI) [WNN81314.1]
  RKT74_06800 [WNN82506.1]
GH33
  RKT74_10065 [WNN83126.1]
GH36
  RKT74_21260 [WNN81160.1]
GH37
  RKT74_20335 [WNN81003.1]
  RKT74_12280 [WNN79517.1]
GH42
  RKT74_07775 [WNN82695.1]
GH43
  RKT74_03490 [WNN81893.1]
GH43+CBM91
  RKT74_02230 [WNN81660.1]
GH53
  RKT74_07770 [WNN82694.1]
GH73
  RKT74_08185 (FlgJ) [WNN82768.1]
GH77
  RKT74_19885 (MalQ) [WNN80920.1]
GH88
  RKT74_18165 [WNN80601.1]
GH102
  RKT74_17165 (MltA) [WNN80416.1]
GH103
  RKT74_16835 (MltB) [WNN80351.1]
GH105
  RKT74_12720 [WNN79601.1]
  RKT74_05355 [WNN82243.1]
GH127
  RKT74_00680 [WNN81373.1]
GH154
  RKT74_18175 [WNN80603.1]
GH186
  RKT74_10985 [WNN79284.1]
  RKT74_08025 (MdoG) [WNN82737.1]
GHnc
  RKT74_00100 [WNN81266.1]
  RKT74_22355 [WNN83560.1]
  RKT74_00710 [WNN81379.1]
  RKT74_23410 [WNN83759.1]
  RKT74_08270 (YceG) [WNN82785.1]
GT1
  RKT74_17030 [WNN80389.1]
GT2
  RKT74_11430 [WNN79365.1]
  RKT74_13820 (WcaE) [WNN79800.1]
  RKT74_20415 (BcsA) [WNN81017.1]
  RKT74_20210 [WNN80982.1]
  RKT74_00560 [WNN83438.1]
  RKT74_13720 [WNN79782.1]
  RKT74_13735 [WNN79785.1]
  RKT74_08030 (MdoH) [WNN82738.1]
  RKT74_08450 [WNN82819.1]
  RKT74_13840 (WcaA) [WNN79803.1]
GT4
  RKT74_13795 (WcaI) [WNN79796.1]
  RKT74_00495 [WNN81338.1]
  RKT74_13765 (WcaL) [WNN79790.1]
  RKT74_00520 [WNN81343.1]
GT5
  RKT74_19925 (GlgA) [WNN80928.1]
GT8
  RKT74_00515 [WNN81342.1]
  RKT74_00505 (WaaO) [WNN81340.1]
GT9
  RKT74_00535 (RfaF) [WNN81346.1]
  RKT74_00530 (RfaC) [WNN81345.1]
  RKT74_00490 (RfaQ) [WNN81337.1]
GT14
  RKT74_13725 [WNN79783.1]
GT19
  RKT74_03810 (LpxB) [WNN81953.1]
GT20
  RKT74_12845 (OtsA) [WNN79625.1]
GT26
  RKT74_20770 (WecG) [WNN81073.1]
GT28
  RKT74_03390 (MurG) [WNN81873.1]
GT30
  RKT74_00485 (WaaA) [WNN81336.1]
GT35
  RKT74_19920 (GlgP) [WNN80927.1]
  RKT74_19890 (MalP) [WNN80921.1]
GT41
  RKT74_13035 [WNN79657.1]
GT51
  RKT74_18930 (MtgA) [WNN83407.1]
  RKT74_19790 (MrcA) [WNN80902.1]
  RKT74_03655 (MrcB) [WNN81923.1]
  RKT74_15590 (PbpC) [WNN80124.1]
GT56
  RKT74_20780 [WNN81075.1]
GT119
  RKT74_03385 (FtsW) [WNN81872.1]
  RKT74_05960 (MrdB) [WNN82358.1]
GT120
  RKT74_20775 (WzyE) [WNN81074.1]
GT121
  RKT74_00525 (RfaL) [WNN81344.1]
GTnc
  RKT74_13830 (WcaC) [WNN79801.1]
PL5
  RKT74_10455 (fragment) [WNN83202.1]
PL9
  RKT74_21610 [WNN81225.1]
PL22
  RKT74_17380 [WNN80453.1]
  RKT74_17360 [WNN80449.1]
CE8
  RKT74_06475 [WNN82445.1]
CE9
  RKT74_06115 (NagA) [WNN82382.1]
CE11
  RKT74_03420 (LpxC) [WNN81879.1]
AA10+CBM73
  RKT74_02180 (GbpA) [WNN81651.1]
CBM34+GH13
  RKT74_04530 (MalZ) [WNN82085.1]
CBM48+GH13
  RKT74_19940 (GlgB) [WNN80931.1]
  RKT74_10395 (TreZ) [WNN83190.1]
  RKT74_10385 (GlgX) [WNN83188.1]
  RKT74_19935 (GlgX) [WNN80930.1]
CBM50
  RKT74_17440 (ActS) [WNN80464.1]
  RKT74_12630 (MepM) [WNN79583.1]
  RKT74_16940 (NlpD) [WNN80372.1]
  RKT74_18155 (LysM) [WNN80599.1]